Path2Models BMID000000142025: Ubiquinone and other terpenoid-quinone biosynthesis
Organism: Collimonas fungivorans (strain Ter331)
27 reactions and 26 genes.
The model assigns no subsystems; reactions are grouped by the KEGG pathway of their KEGG reaction, so a group may be only a fragment of its pathway. Arrows are two-way because the pipeline did not curate directions.

1. S-adenosyl-L-methionine:3-(all-trans-octaprenyl)benzene-1,2-diol 2-O-methyltransferase (MNXR3953_i), EC 2.1.1.222, 2.1.1.64
   H(+) + 2-methoxy-6-(all-trans-octaprenyl)phenol + S-adenosyl-L-homocysteine ⇌ S-adenosyl-L-methionine + 3-(all-trans-octaprenyl)benzene-1,2-diol  (intracellular)
   Genes: CFU_3759 or MetaCyc_GJNH_225_MONOMER
   KEGG R04988

2. R04987 (MNXR15867_i), EC 1.14.13.-
   3-(all-trans-octaprenyl)benzene-1,2-diol + H2O + NADP(+) ⇌ H(+) + 2-octaprenylphenol + dioxygen + NADPH  (intracellular)
   Genes: CFU_0644 or MetaCyc_GJNH_646_MONOMER
   KEGG R04987

3. 3-octaprenyl-4-hydroxybenzoate carboxy-lyase (MNXR3978_i), EC 4.1.1.-
   H(+) + 4-hydroxy-3-octaprenylbenzoate ⇌ CO(2) + 2-octaprenylphenol  (intracellular)
   Genes: CFU_1242 or CFU_3901 or MetaCyc_GJNH_1249_MONOMER
   KEGG R04986

4. 4-hydroxy-3-polyprenylbenzoate carboxy-lyase (MNXR59754_i), EC 4.1.1.-
   H(+) + 4-Hydroxy-3-polyprenylbenzoate ⇌ CO(2) + 2-Polyprenylphenol  (intracellular)
   Genes: CFU_1242 or CFU_3901
   KEGG R04985

5. 2-polyprenylphenol,NADPH:oxygen oxidoreductase (6-hydroxylating) (MNXR18370_i)
   H2O + NADP(+) + 2-Polyprenyl-6-hydroxyphenol ⇌ H(+) + dioxygen + 2-Polyprenylphenol + NADPH  (intracellular)
   Genes: CFU_0644
   KEGG R08768

6. 4-Hydroxyphenylpyruvate:oxygen oxidoreductase (hydroxylating,decarboxylating) (MNXR120_i), EC 1.13.11.27
   CO(2) + homogentisate ⇌ 3-(4-hydroxyphenyl)pyruvate + dioxygen  (intracellular)
   Genes: CFU_1560 or MetaCyc_GJNH_1568_MONOMER or MetaCyc_GJNH_2095_MONOMER or MetaCyc_GJNH_2097_MONOMER
   KEGG R02521

7. L-tyrosine:2-oxoglutarate aminotransferase (MNXR32524_i), EC 2.6.1.1, 2.6.1.5, 2.6.1.57, 2.6.1.9
   2-oxoglutarate + L-tyrosine zwitterion ⇌ 3-(4-hydroxyphenyl)pyruvate + L-glutamate  (intracellular)
   Genes: CFU_3753 or CFU_4237 or CFU_3136
   KEGG R00734

8. R08775 (MNXR60918_i), EC 1.14.13.-
   H2O + NADP(+) + 2-Polyprenyl-3-methyl-5-hydroxy-6-methoxy-1,4-benzoquinone ⇌ H(+) + dioxygen + NADPH + 2-Polyprenyl-3-methyl-6-methoxy-1,4-benzoquinone  (intracellular)
   Genes: CFU_3970
   KEGG R08775

9. R08774 (MNXR60917_i), EC 2.1.1.201
   S-adenosyl-L-homocysteine + 2-Polyprenyl-3-methyl-6-methoxy-1,4-benzoquinone ⇌ S-adenosyl-L-methionine + 2-Polyprenyl-6-methoxy-1,4-benzoquinone  (intracellular)
   Genes: CFU_0641
   KEGG R08774

10. R08773 (MNXR18374_i), EC 1.14.13.-
   H2O + 2-Polyprenyl-6-methoxy-1,4-benzoquinone ⇌ dioxygen + 2-Polyprenyl-6-methoxyphenol  (intracellular)
   Genes: CFU_3631
   KEGG R08773

11. S-adenosyl-L-methionine:3-polyprenylcatechol 1-O-methyltransferase (MNXR18371_i), EC 2.1.1.222
   H(+) + S-adenosyl-L-homocysteine + 2-Polyprenyl-6-methoxyphenol ⇌ S-adenosyl-L-methionine + 2-Polyprenyl-6-hydroxyphenol  (intracellular)
   Genes: CFU_3759
   KEGG R08769

12. R08781 (MNXR60921_i), EC 2.1.1.114, 2.1.1.64
   S-adenosyl-L-homocysteine + Ubiquinone ⇌ S-adenosyl-L-methionine + 2-Polyprenyl-3-methyl-5-hydroxy-6-methoxy-1,4-benzoquinone  (intracellular)
   Genes: CFU_3759
   KEGG R08781

13. R05614 (MNXR59897_i), EC 2.1.1.64
   H(+) + S-adenosyl-L-homocysteine + Ubiquinone-8 ⇌ S-adenosyl-L-methionine + 5-hydroxy-6-methoxy-3-methyl-2-octaprenyl-1,4-benzoquinone  (intracellular)
   Genes: CFU_3759
   KEGG R05614

14. R06859 (MNXR60302_i), EC 2.1.1.163
   H(+) + Phylloquinone + S-adenosyl-L-homocysteine ⇌ S-adenosyl-L-methionine + demethylphylloquinone  (intracellular)
   Genes: CFU_0641
   KEGG R06859

15. S-adenosyl-L-methione:demethylmenaquinone methyltransferase (MNXR59755_i), EC 2.1.1.163
   H(+) + S-adenosyl-L-homocysteine + Menaquinone ⇌ S-adenosyl-L-methionine + 2-Demethylmenaquinone  (intracellular)
   Genes: CFU_0641
   KEGG R04993

16. methyltransferase (MNXR56039_i), EC 2.1.1.163, 2.1.1.201
   H(+) + S-adenosyl-L-homocysteine + 2-Octaprenyl-3-methyl-6-methoxy-1,4-benzoquinone ⇌ S-adenosyl-L-methionine + 6-methoxy-2-octaprenyl-1,4-benzoquinone  (intracellular)
   Genes: CFU_0641
   KEGG R04990

17. R04989 (MNXR36135_i), EC 1.14.13.-
   2-methoxy-6-(all-trans-octaprenyl)phenol + dioxygen + NADPH ⇌ 6-methoxy-2-octaprenyl-1,4-benzoquinone + H2O + NADP(+)  (intracellular)
   Genes: CFU_3631
   KEGG R04989

18. R04984 (MNXR59753_i), EC 1.14.13.-
   H(+) + H2O + NADP(+) + 2-Hexaprenyl-3-methyl-5-hydroxy-6-methoxy-1,4-benzoquinone ⇌ H(+) + dioxygen + NADPH + 2-Hexaprenyl-3-methyl-6-methoxy-1,4-benzoquinone  (intracellular)
   Genes: CFU_3970
   KEGG R04984

19. NADH:menaquinone oxidoreductase (MNXR59431_i), EC 1.6.5.2
   H(+) + NADH(2-) + Menaquinone ⇌ NAD(+) + Menaquinol  (intracellular)
   Genes: CFU_1367
   KEGG R02964

20. NADH:phylloquinone oxidoreductase (MNXR56398_i), EC 1.6.5.2
   H(+) + NADH(2-) + Phylloquinone ⇌ phyllohydroquinone + NAD(+)  (intracellular)
   Genes: CFU_1367
   KEGG R03816

21. 4-Hydroxybenzoyl-CoA hydrolase (MNXR232_i), EC 3.1.2.23
   H2O + 4-hydroxybenzoyl-CoA(4-) ⇌ H(+) + CoA + 4-hydroxybenzoate  (intracellular)
   Genes: MetaCyc_GJNH_1826_MONOMER or MetaCyc_GJNH_1908_MONOMER or MetaCyc_GJNH_3428_MONOMER or MetaCyc_GJNH_1617_MONOMER
   KEGG R01301

22. chorismate pyruvate-lyase (4-hydroxybenzoate-forming) (MNXR1161_i), EC 4.1.3.40
   4-hydroxybenzoate + pyruvate ⇌ chorismate(2-)  (intracellular)
   Genes: CFU_0784 or MetaCyc_GJNH_790_MONOMER
   KEGG R01302

23. chorismate hydroxymutase (MNXR3070_i), EC 5.4.4.2, 5.4.99.6
   chorismate(2-) ⇌ isochorismate(2-)  (intracellular)
   Genes: MetaCyc_GJNH_703_MONOMER
   KEGG R01717

24. Polyisopentenylpyrolinate:4-hydroxybenzoate nonaprenyltransferase (MNXR59756_i), EC 2.5.1.-, 2.5.1.39
   H(+) + diphosphate(3-) + 4-Hydroxy-3-polyprenylbenzoate ⇌ 4-hydroxybenzoate + all-trans-Polyprenyl diphosphate  (intracellular)
   Genes: CFU_0759
   KEGG R05000

25. all-trans-octaprenyl-diphosphate:4-hydroxybenzoate 3-octaprenyltransferase (MNXR55621_i), EC 2.5.1.-, 2.5.1.39
   4-hydroxybenzoate + all-trans-Octaprenyl diphosphate ⇌ diphosphate(3-) + 4-hydroxy-3-octaprenylbenzoate  (intracellular)
   Genes: CFU_0759
   KEGG R05615

26. solanesyl-diphosphate:4-hydroxybenzoate nonaprenyltransferase (MNXR58354_i), EC 2.5.1.39
   H(+) + diphosphate(3-) + nonaprenyl-4-hydroxybenzoate ⇌ 4-hydroxybenzoate + Solanesyl diphosphate  (intracellular)
   KEGG R07273

27. R05616 (MNXR59898_i), EC 2.5.1.-, 2.5.1.39
   all-trans-Hexaprenyl diphosphate + 4-hydroxybenzoate ⇌ diphosphate(3-) + 3-hexaprenyl-4-hydroxybenzoate  (intracellular)
   KEGG R05616

Genes: CFU_3759, MetaCyc_GJNH_225_MONOMER, CFU_0644, MetaCyc_GJNH_646_MONOMER, CFU_1242, CFU_3901, MetaCyc_GJNH_1249_MONOMER, CFU_0784, MetaCyc_GJNH_790_MONOMER, CFU_1560, MetaCyc_GJNH_1568_MONOMER, MetaCyc_GJNH_2095_MONOMER, MetaCyc_GJNH_2097_MONOMER, CFU_0759, CFU_0641, CFU_3970, CFU_3631, CFU_1367, CFU_3753, CFU_4237, CFU_3136, MetaCyc_GJNH_1826_MONOMER, MetaCyc_GJNH_1908_MONOMER, MetaCyc_GJNH_3428_MONOMER, MetaCyc_GJNH_1617_MONOMER, MetaCyc_GJNH_703_MONOMER